Amino Acid Metabolism in Mycobacterium kansasii ATCC 12478
Subsystem of EMBL GEMs Mycobacterium kansasii ATCC 12478, a genome-scale metabolic model of Mycobacterium kansasii ATCC 12478. It holds 3 reactions and 5 genes.
The model file names no subsystems; reactions are grouped by the subsystem or pathway that their identifiers have in BiGG, VMH, KEGG or MetaCyc, so a group may be only a fragment of its pathway.

1. L-alanine dehydrogenase, EC 1.4.1.1
   L-Alanine + H2O + NAD+ → H+ + NADH + Ammonium + Pyruvate  (cytosol)
   Genes: ald [WP_023370702_1]

2. Pyridoxal-5-phosphate synthase
   Glyceraldehyde 3-phosphate + L-Glutamine + Alpha-D-Ribose 5-phosphate → L-Glutamate + H+ + 3 H2O + Phosphate + Pyridoxal 5'-phosphate  (cytosol)
   Genes: WP_023372901.1 and pdxT [WP_023372905_1]

3. Ornithine transacetylase, EC 2.3.1.35
   N2-Acetyl-L-ornithine + L-Glutamate ⇌ N-Acetyl-L-glutamate + Ornithine  (cytosol)
   Genes: MKAN_RS19915 [WP_023371395_1] or argJ [WP_023373753_1]